# Tyrosine metabolism - Marixanthomonas sp. SCSIO 43207
KEGG pathway marx00350
Organism: Marixanthomonas sp. SCSIO 43207 (Prokaryotes > Bacteria > Bacteroidota > Marixanthomonas)
Derived from the reference map by orthology, which does not show that the pathway is active here.
Class: Metabolism > Amino acid metabolism

Tyrosine degradation, tyrosine => homogentisate (module M00044, partly present):
1) L-Tyrosine <=> 3-(4-Hydroxyphenyl)pyruvate. L-Tyrosine + 2-Oxoglutarate <=> 3-(4-Hydroxyphenyl)pyruvate + L-Glutamate (R00734, EC 2.6.1.1, 2.6.1.9). Catalysed by aspartate aminotransferase: INR76_01085, INR76_01420; histidinol-phosphate aminotransferase: hisC (INR76_11360).
2) 3-(4-Hydroxyphenyl)pyruvate => Homogentisate. 3-(4-Hydroxyphenyl)pyruvate + Oxygen <=> Homogentisate + CO2 (R02521, EC 1.13.11.27). Catalysed by 4-hydroxyphenylpyruvate dioxygenase: hppD (INR76_03365).
3) Homogentisate => 4-Maleylacetoacetate. Homogentisate + Oxygen <=> 4-Maleylacetoacetate (R02519, EC 1.13.11.5). Catalysed by homogentisate 1,2-dioxygenase: INR76_03370.
4) 4-Maleylacetoacetate => 4-Fumarylacetoacetate. Reaction R03181. No gene is listed for this step.
5) 4-Fumarylacetoacetate => Acetoacetate + Fumarate. Acetoacetate + Fumarate <=> 4-Fumarylacetoacetate + H2O (R01364, EC 3.7.1.2). Catalysed by fumarylacetoacetase: fahA (INR76_13680).

Further reactions:
- 3,4-Dihydroxy-L-phenylalanine => Dopamine. 3,4-Dihydroxy-L-phenylalanine <=> Dopamine + CO2 (R02080, EC 4.1.1.28). Catalysed by aromatic-L-amino-acid/L-tryptophan decarboxylase: INR76_06260.
- L-Tyrosine => Tyramine. L-Tyrosine <=> Tyramine + CO2 (R00736, EC 4.1.1.28). Catalysed by aromatic-L-amino-acid/L-tryptophan decarboxylase: INR76_06260.
- Succinate semialdehyde => Succinate. Succinate semialdehyde + NAD+ + H2O <=> Succinate + NADH + H+ (R00713, EC 1.2.1.16). Catalysed by succinate-semialdehyde dehydrogenase / glutarate-semialdehyde dehydrogenase: INR76_07435, INR76_10425.
- Succinate semialdehyde => Succinate. Succinate semialdehyde + NADP+ + H2O <=> Succinate + NADPH + H+ (R00714, EC 1.2.1.16, 1.2.1.79). Catalysed by succinate-semialdehyde dehydrogenase / glutarate-semialdehyde dehydrogenase: INR76_07435, INR76_10425.
